Organism: Pandoraea horticolens. Proteins placed by automatic annotation (unreviewed entries).

Other members. Genes: lspA (PHO31112_01496, A0A5E4TLG2)

Pathway: lipoprotein biosynthesis (signal peptide cleavage) (protein modification) in Pandoraea horticolens.
